Thymidylate biosynthesis in Caldalkalibacillus thermarum TA2.A1

Genome GCF_019856495.1 (Bacilli); 3 of 7 orthologous groups present.

- Dut2, Dimeric dUTPase (COG4508; EC 3.6.1.23): HUR95_RS00770 (WP_007505817.1, 191 aa), HUR95_RS05975 (WP_007504110.1, 163 aa)
  dUTP + H2O = dUMP + diphosphate + H(+)
- ThyX, Thymidylate synthase, FAD-dependent (COG1351; EC 2.1.1.148): HUR95_RS16250 (WP_100070166.1, 232 aa)
  dUMP + (6R)-5,10-methylene-5,6,7,8-tetrahydrofolate + NADPH + H(+) = dTMP + (6S)-5,6,7,8-tetrahydrofolate + NADP(+)
- Tmk, Thymidylate kinase (COG0125; EC 2.7.4.9): HUR95_RS02675 (WP_007506022.1, 214 aa)
  dTMP + ATP = dTDP + ADP
Not found in this genome: NrdD (COG1328), Dcd (COG0717), Dut (COG0756), ThyA (COG0207)
